A KEGG organism pathway
Organism: Chamaea fasciata (wrentit) (Eukaryotes > Animals > Birds > Passeriformes)
Derived from the reference map by orthology, which does not show that the pathway is active here.
Only part of this genome's gene assignments is listed here.

[Genes]
  PNPT1 (136286396): polyribonucleotide nucleotidyltransferase [K00962; EC 2.7.7.8]
  CDK1 (136294150): cyclin-dependent kinase 1 [K02087; EC 2.7.11.22, 2.7.11.23]
  CDK2 (136304984): cyclin-dependent kinase 2 [K02206; EC 2.7.11.22]
  MCM5 (136290284): DNA replication licensing factor MCM5 [K02209; EC 5.6.2.3]
  MCM4 (136288451): DNA replication licensing factor MCM4 [K02212; EC 5.6.2.3]
  CHEK1 (136300749): serine/threonine-protein kinase CHEK1 [K02216; EC 2.7.11.1]
  MCM2 (136296461): DNA replication licensing factor MCM2 [K02540; EC 5.6.2.3]
  MCM3 (136287895): DNA replication licensing factor MCM3 [K02541; EC 5.6.2.3]
  MCM6 (136293524): DNA replication licensing factor MCM6 [K02542; EC 5.6.2.3]
  RAD1 (136288180): cell cycle checkpoint protein [K02830; EC 3.1.11.2]
  TOP3A (136297856): DNA topoisomerase III [K03165; EC 5.6.2.1]
  TOP3B (136298782): DNA topoisomerase III [K03165; EC 5.6.2.1]
  POLD3 (136303507): DNA polymerase delta subunit 3 [K03504]
  RAD51 (136291639): DNA repair protein RAD51 [K04482]
  ATM (136285093): serine-protein kinase ATM [K04728; EC 2.7.11.1]
  ATR (136295037): serine/threonine-protein kinase ATR [K06640; EC 2.7.11.1]
  RAD17 (136288595): cell cycle checkpoint protein [K06662]
  RPA1 (136299772): replication factor A1 [K07466]
  MLH1 (136294400): DNA mismatch repair protein MLH1 [K08734]
  MSH6 (136286477): DNA mismatch repair protein MSH6 [K08737]
  BRCA2 (136285163): breast cancer 2 susceptibility protein [K08775]
  UBE2N (136289499): ubiquitin-conjugating enzyme E2 N [K10580; EC 2.3.2.23]
  HERC2 (136285403): E3 ubiquitin-protein ligase HERC2 [K10595; EC 2.3.2.26]
  BARD1 (136293097): BRCA1-associated RING domain protein 1 [K10683]
  UBE2V2 (136288438): ubiquitin-conjugating enzyme E2 variant [K10704]
  UBE2V1 (136298134): ubiquitin-conjugating enzyme E2 variant [K10704]
  TOPBP1 (136295022): topoisomerase (DNA) II binding protein 1 [K10728]
  RPA3 (136297192): replication factor A3 [K10740]
  DNA2 (136294238): DNA replication ATP-dependent helicase/nuclease Dna2 [K10742; EC 5.6.2.3, 3.1.-.-]
  RAD51B (136292478): RAD51-like protein 1 [K10869]
  RAD51C (136299856): RAD51-like protein 2 [K10870]
  RAD51D (136299966): RAD51-like protein 3 [K10871]
  RAD54L (136294718): DNA repair and recombination protein RAD54 and RAD54-like protein [K10875; EC 5.6.2.-]
  RAD54B (136286737): DNA repair and recombination protein RAD54B [K10877; EC 5.6.2.-]
  XRCC2 (136299414): DNA-repair protein XRCC2 [K10879]
  XRCC3 (136292748): DNA-repair protein XRCC3 [K10880]
  RECQL5 (136299291): ATP-dependent DNA helicase Q5 [K10902; EC 5.6.2.4]
  HUS1 (136293482): HUS1 checkpoint protein [K10903]
  RMI1 (136288499): RecQ-mediated genome instability protein 1 [K10990]
  136289589: histone H2A-IV [K11251]
  PDS5B (136285169): sister chromatid cohesion protein PDS5 [K11267]
  PDS5A (136291046): sister chromatid cohesion protein PDS5 [K11267]
  136289568: histone H1.03 [K11275]
  BRCC3 (136300283): BRCA1/BRCA2-containing complex subunit 3 [K11864; EC 3.4.19.-]
  PIF1 (136294660): ATP-dependent DNA helicase PIF1 [K15255; EC 5.6.2.3]
  RMI2 (136297902): RecQ-mediated genome instability protein 2 [K15365]
  PIAS4 (136302299): E3 SUMO-protein ligase PIAS4 [K16065; EC 2.3.2.27]
  ABRAXAS1 (136291424): BRCA1-A complex subunit Abraxas [K20774]
  UIMC1 (136297203): BRCA1-A complex subunit RAP80 [K20775]
  TP53BP1 (136296714): tumor suppressor p53-binding protein 1 [K20915]
  NSMCE2 (136285207): E3 SUMO-protein ligase NSE2 [K22756; EC 2.3.2.-]
  SMC5 (136288329): structural maintenance of chromosomes protein 5 [K22803]
  ZSWIM7 (136299812): zinc finger SWIM domain-containing protein 7 [K25770]

Name of this pathway: Homologous recombination - Chamaea fasciata (wrentit)
KEGG pathway cfai03440
Class: Genetic Information Processing > Replication and repair
